Urea cycle in Atrichornis clamosus

Class: Nitrogen metabolism. Proteins placed by automatic annotation (unreviewed entries).

Sub-pathway: (N(omega)-L-arginino)succinate from L-aspartate and L-citrulline
Step 1 of 1: argininosuccinate synthase (EC 6.3.4.5). Genes: Ass1_1 (ATRCLA_R14869, A0A852NZA7)
  L-citrulline + L-aspartate + ATP = 2-(N(omega)-L-arginino)succinate + AMP + diphosphate + H(+) [RHEA:10932]
